UDP-N-acetyl-alpha-D-glucosamine biosynthesis in Mycolicibacterium chubuense

Class: Nucleotide-sugar biosynthesis. Proteins placed by automatic annotation (unreviewed entries).

Sub-pathway: UDP-N-acetyl-alpha-D-glucosamine from N-acetyl-alpha-D-glucosamine 1-phosphate
Step 1 of 1: UDP-N-acetylglucosamine diphosphorylase (EC 2.7.7.23); glucosamine-1-phosphate N-acetyltransferase (EC 2.3.1.157). Genes: glmU (MCHUDSM44219_03973, A0A0J6VUR0)
  N-acetyl-alpha-D-glucosamine 1-phosphate + UTP + H(+) = UDP-N-acetyl-alpha-D-glucosamine + diphosphate [RHEA:13509]
  alpha-D-glucosamine 1-phosphate + acetyl-CoA = N-acetyl-alpha-D-glucosamine 1-phosphate + CoA + H(+) [RHEA:13725]
